Carbohydrate metabolism > starch metabolism > biosynthesis > ADP-glucose pyrophosphorylase complex > large subunit APL
Manihot esculenta, MapMan bin assignment (MapMan store resource 540)

Identifier: 3.2.2.3.1
Parent bin: Carbohydrate metabolism > starch metabolism > biosynthesis > ADP-glucose pyrophosphorylase complex

Genes assigned to this bin (4):
LOC110600907, LOC110611966, LOC110621177, LOC110626256
